Organism: Hymenobacter roseosalivarius DSM 11622. Proteins placed by automatic annotation (unreviewed entries).

Sub-pathway: L-homocysteine from S-adenosyl-L-homocysteine
Step 1 of 1: adenosylhomocysteinase (EC 3.13.2.1). Genes: ahcY (SAMN00120144_0550, A0A1W1VRZ3)
  S-adenosyl-L-homocysteine + H2O = L-homocysteine + adenosine [RHEA:21708]

Pathway: L-homocysteine biosynthesis (amino-acid biosynthesis) in Hymenobacter roseosalivarius DSM 11622.
